Organism: Panicum hallii
Source: MapMan bin assignment (PLAZA 5.0)

Genes assigned to this bin (1):
- Pahal.7G218700

MapMan bin: RNA processing > organelle machinery > RNA modification > C-to-U RNA editing > PPR-type RNA editing factor activities > RNA editing factor (MEF12)
Identifier: 16.11.3.3.4.10
Parent bin: RNA processing > organelle machinery > RNA modification > C-to-U RNA editing > PPR-type RNA editing factor activities
